# Lipoic acid metabolism - Kwoniella europaea
KEGG pathway ker00785
Organism: Kwoniella europaea (Eukaryotes > Fungi > Basidiomycetes > Tremellomycetes)
Genes are placed on KEGG's reference pathway by orthology. The organism may not use every step.
Class: Metabolism > Metabolism of cofactors and vitamins

## Pyruvate oxidation, pyruvate => acetyl-CoA (module M00307, complete in this genome)
1. Pyruvate + Thiamin diphosphate => 2-(alpha-Hydroxyethyl)thiamine diphosphate. Pyruvate + Thiamin diphosphate <=> 2-(alpha-Hydroxyethyl)thiamine diphosphate + CO2 (R00014, EC 1.2.4.1). Catalysed by pyruvate dehydrogenase E1 component subunit alpha: V865_006323 (91105124); pyruvate dehydrogenase E1 component subunit beta: V865_002510 (91101314).
2. 2-(alpha-Hydroxyethyl)thiamine diphosphate + Enzyme N6-(lipoyl)lysine <=> [Dihydrolipoyllysine-residue acetyltransferase] S-acetyldihydrolipoyllysine + Thiamin diphosphate (R03270, EC 1.2.4.1). Catalysed by pyruvate dehydrogenase E1 component subunit alpha: V865_006323; pyruvate dehydrogenase E1 component subunit beta: V865_002510.
3. [Dihydrolipoyllysine-residue acetyltransferase] S-acetyldihydrolipoyllysine => Acetyl-CoA + Enzyme N6-(dihydrolipoyl)lysine. Acetyl-CoA + Enzyme N6-(dihydrolipoyl)lysine <=> CoA + [Dihydrolipoyllysine-residue acetyltransferase] S-acetyldihydrolipoyllysine (R02569, EC 2.3.1.12). Catalysed by pyruvate dehydrogenase E2 component (dihydrolipoyllysine-residue acetyltransferase): V865_002721 (91101525).
  Alternative to steps 1-3: Pyruvate => Acetyl-CoA. Pyruvate + CoA + NAD+ <=> Acetyl-CoA + CO2 + NADH + H+ (R00209, EC 1.2.1.104). Catalysed by pyruvate dehydrogenase E1 component subunit alpha: V865_006323; pyruvate dehydrogenase E1 component subunit beta: V865_002510; dihydrolipoyl dehydrogenase: V865_006033 (91104834); pyruvate dehydrogenase E2 component (dihydrolipoyllysine-residue acetyltransferase): V865_002721.
4. Enzyme N6-(dihydrolipoyl)lysine <=> Enzyme N6-(lipoyl)lysine. Enzyme N6-(dihydrolipoyl)lysine + NAD+ <=> Enzyme N6-(lipoyl)lysine + NADH + H+ (R07618, EC 1.8.1.4). Catalysed by dihydrolipoyl dehydrogenase: V865_006033.

## Glycine cleavage system (module M00621, complete in this genome)
1. Glycine + Lipoylprotein <=> [Protein]-S8-aminomethyldihydrolipoyllysine + CO2 (R03425, EC 1.4.4.2). Catalysed by glycine cleavage system P protein (glycine dehydrogenase): V865_003890 (91102692).
2. [Protein]-S8-aminomethyldihydrolipoyllysine + Tetrahydrofolate <=> Dihydrolipoylprotein + 5,10-Methylenetetrahydrofolate + Ammonia (R04125, EC 2.1.2.10). Catalysed by glycine cleavage system T protein (aminomethyltransferase): V865_007347 (91106148).
3. Dihydrolipoylprotein <=> Lipoylprotein. Dihydrolipoylprotein + NAD+ <=> Lipoylprotein + NADH + H+ (R03815, EC 1.8.1.4). Catalysed by dihydrolipoyl dehydrogenase: V865_006033.
4. From the substrate of step 2: Glycine + Tetrahydrofolate => Ammonia + 5,10-Methylenetetrahydrofolate. Glycine + Tetrahydrofolate + NAD+ <=> 5,10-Methylenetetrahydrofolate + Ammonia + CO2 + NADH + H+ (R01221, EC 1.4.1.27). Catalysed by glycine cleavage system P protein (glycine dehydrogenase): V865_003890; dihydrolipoyl dehydrogenase: V865_006033; glycine cleavage system T protein (aminomethyltransferase): V865_007347; glycine cleavage system H protein: V865_003339 (91102143).

## Lipoic acid biosynthesis, eukaryotes, octanoyl-ACP => dihydrolipoyl-H (module M00882, complete in this genome)
1. Octanoyl-[acp] => [Glycine cleavage system H]-N6-octanoyl-L-lysine. Octanoyl-[acp] + Glycine cleavage system H <=> [Glycine cleavage system H]-N6-octanoyl-L-lysine + Acyl-carrier protein (R12428, EC 2.3.1.181). Catalysed by lipoyl(octanoyl) transferase 2: V865_000169 (91098973).
2. [Glycine cleavage system H]-N6-octanoyl-L-lysine => Dihydrolipoylprotein. [Glycine cleavage system H]-N6-octanoyl-L-lysine + [Fe-S] cluster scaffold protein carrying a [4Fe-4S]2+ cluster + 2 S-Adenosyl-L-methionine + 2 Reduced [2Fe-2S] ferredoxin + 8 H+ <=> Dihydrolipoylprotein + [Fe-S] cluster scaffold protein + 2 Hydrogen sulfide + 4 Fe2+ + 2 L-Methionine + 2 5'-Deoxyadenosine + 2 Oxidized [2Fe-2S] ferredoxin (R12424, EC 2.8.1.8). Catalysed by lipoyl synthase: V865_001193 (91099997).

## Further reactions
  [Lipoyl-carrier protein E2]-N6-octanoyl-L-lysine => Enzyme N6-(dihydrolipoyl)lysine. [Lipoyl-carrier protein E2]-N6-octanoyl-L-lysine + [Fe-S] cluster scaffold protein carrying a [4Fe-4S]2+ cluster + 2 S-Adenosyl-L-methionine + 2 Reduced [2Fe-2S] ferredoxin + 8 H+ <=> Enzyme N6-(dihydrolipoyl)lysine + [Fe-S] cluster scaffold protein + 2 Hydrogen sulfide + 4 Fe2+ + 2 L-Methionine + 2 5'-Deoxyadenosine + 2 Oxidized [2Fe-2S] ferredoxin (R12423, EC 2.8.1.8). Catalysed by lipoyl synthase: V865_001193.
  Links Enzyme N6-(dihydrolipoyl)lysine + 2-Methylpropanoyl-CoA and [Dihydrolipoyllysine-residue (2-methylpropanoyl)transferase] S-(2-methylpropanoyl)dihydrolipoyllysine. 2-Methylpropanoyl-CoA + Enzyme N6-(dihydrolipoyl)lysine <=> CoA + [Dihydrolipoyllysine-residue (2-methylpropanoyl)transferase] S-(2-methylpropanoyl)dihydrolipoyllysine (R02662, EC 2.3.1.168). Catalysed by 2-oxoisovalerate dehydrogenase E2 component (dihydrolipoyl transacylase): V865_004409 (91103210).
  Links Enzyme N6-(dihydrolipoyl)lysine + (S)-2-Methylbutanoyl-CoA and [Dihydrolipoyllysine-residue (2-methylpropanoyl)transferase] S-(2-methylbutanoyl)dihydrolipoyllysine. (S)-2-Methylbutanoyl-CoA + Enzyme N6-(dihydrolipoyl)lysine <=> CoA + [Dihydrolipoyllysine-residue (2-methylpropanoyl)transferase] S-(2-methylbutanoyl)dihydrolipoyllysine (R03174, EC 2.3.1.168). Catalysed by 2-oxoisovalerate dehydrogenase E2 component (dihydrolipoyl transacylase): V865_004409.
  Links Enzyme N6-(dihydrolipoyl)lysine + 3-Methylbutanoyl-CoA and [Dihydrolipoyllysine-residue (2-methylpropanoyl)transferase] S-(3-methylbutanoyl)dihydrolipoyllysine. 3-Methylbutanoyl-CoA + Enzyme N6-(dihydrolipoyl)lysine <=> CoA + [Dihydrolipoyllysine-residue (2-methylpropanoyl)transferase] S-(3-methylbutanoyl)dihydrolipoyllysine (R04097, EC 2.3.1.168). Catalysed by 2-oxoisovalerate dehydrogenase E2 component (dihydrolipoyl transacylase): V865_004409.
  2-Oxoglutarate + Thiamin diphosphate => 3-Carboxy-1-hydroxypropyl-ThPP. 2-Oxoglutarate + Thiamin diphosphate <=> 3-Carboxy-1-hydroxypropyl-ThPP + CO2 (R00621, EC 1.2.4.2). Catalysed by 2-oxoglutarate dehydrogenase E1 component: V865_008398 (91107199).
  3-Carboxy-1-hydroxypropyl-ThPP + Enzyme N6-(lipoyl)lysine <=> [Dihydrolipoyllysine-residue succinyltransferase] S-succinyldihydrolipoyllysine + Thiamin diphosphate (R03316, EC 1.2.4.2). Catalysed by 2-oxoglutarate dehydrogenase E1 component: V865_008398.
  Links Thiamin diphosphate + 3-Methyl-2-oxobutanoic acid and 2-Methyl-1-hydroxypropyl-ThPP. 3-Methyl-2-oxobutanoic acid + Thiamin diphosphate <=> 2-Methyl-1-hydroxypropyl-ThPP + CO2 (R07599, EC 1.2.4.4). Catalysed by 2-oxoisovalerate dehydrogenase E1 component subunit alpha: V865_002568 (91101372); 2-oxoisovalerate dehydrogenase E1 component subunit beta: V865_001195 (91099999).
  Links 2-Methyl-1-hydroxypropyl-ThPP + Enzyme N6-(lipoyl)lysine and Thiamin diphosphate + [Dihydrolipoyllysine-residue (2-methylpropanoyl)transferase] S-(2-methylpropanoyl)dihydrolipoyllysine. 2-Methyl-1-hydroxypropyl-ThPP + Enzyme N6-(lipoyl)lysine <=> [Dihydrolipoyllysine-residue (2-methylpropanoyl)transferase] S-(2-methylpropanoyl)dihydrolipoyllysine + Thiamin diphosphate (R07600, EC 1.2.4.4). Catalysed by 2-oxoisovalerate dehydrogenase E1 component subunit alpha: V865_002568; 2-oxoisovalerate dehydrogenase E1 component subunit beta: V865_001195.
  Links Thiamin diphosphate + 4-Methyl-2-oxopentanoate and 3-Methyl-1-hydroxybutyl-ThPP. 4-Methyl-2-oxopentanoate + Thiamin diphosphate <=> 3-Methyl-1-hydroxybutyl-ThPP + CO2 (R07601, EC 1.2.4.4). Catalysed by 2-oxoisovalerate dehydrogenase E1 component subunit alpha: V865_002568; 2-oxoisovalerate dehydrogenase E1 component subunit beta: V865_001195.
  Links 3-Methyl-1-hydroxybutyl-ThPP + Enzyme N6-(lipoyl)lysine and Thiamin diphosphate + [Dihydrolipoyllysine-residue (2-methylpropanoyl)transferase] S-(3-methylbutanoyl)dihydrolipoyllysine. 3-Methyl-1-hydroxybutyl-ThPP + Enzyme N6-(lipoyl)lysine <=> [Dihydrolipoyllysine-residue (2-methylpropanoyl)transferase] S-(3-methylbutanoyl)dihydrolipoyllysine + Thiamin diphosphate (R07602, EC 1.2.4.4). Catalysed by 2-oxoisovalerate dehydrogenase E1 component subunit alpha: V865_002568; 2-oxoisovalerate dehydrogenase E1 component subunit beta: V865_001195.
  Links Thiamin diphosphate + (S)-3-Methyl-2-oxopentanoic acid and 2-Methyl-1-hydroxybutyl-ThPP. (S)-3-Methyl-2-oxopentanoic acid + Thiamin diphosphate <=> 2-Methyl-1-hydroxybutyl-ThPP + CO2 (R07603, EC 1.2.4.4). Catalysed by 2-oxoisovalerate dehydrogenase E1 component subunit alpha: V865_002568; 2-oxoisovalerate dehydrogenase E1 component subunit beta: V865_001195.
  Links 2-Methyl-1-hydroxybutyl-ThPP + Enzyme N6-(lipoyl)lysine and Thiamin diphosphate + [Dihydrolipoyllysine-residue (2-methylpropanoyl)transferase] S-(2-methylbutanoyl)dihydrolipoyllysine. 2-Methyl-1-hydroxybutyl-ThPP + Enzyme N6-(lipoyl)lysine <=> [Dihydrolipoyllysine-residue (2-methylpropanoyl)transferase] S-(2-methylbutanoyl)dihydrolipoyllysine + Thiamin diphosphate (R07604, EC 1.2.4.4). Catalysed by 2-oxoisovalerate dehydrogenase E1 component subunit alpha: V865_002568; 2-oxoisovalerate dehydrogenase E1 component subunit beta: V865_001195.
  Thiamin diphosphate + 2-Oxoadipate => 4-Carboxy-1-hydroxybutyryl-ThPP. 2-Oxoadipate + Thiamin diphosphate <=> 4-Carboxy-1-hydroxybutyryl-ThPP + CO2 (R13166, EC 1.2.4.-). Catalysed by 2-oxoadipate dehydrogenase E1 component: V865_006962 (91105763).
  4-Carboxy-1-hydroxybutyryl-ThPP + Enzyme N6-(lipoyl)lysine <=> [Dihydrolipoyllysine-residue succinyltransferase] S-glutaryldihydrolipoyllysine + Thiamin diphosphate (R13167, EC 1.2.4.-). Catalysed by 2-oxoadipate dehydrogenase E1 component: V865_006962.
  [Dihydrolipoyllysine-residue succinyltransferase] S-glutaryldihydrolipoyllysine => Enzyme N6-(dihydrolipoyl)lysine + Glutaryl-CoA. Glutaryl-CoA + Enzyme N6-(dihydrolipoyl)lysine <=> CoA + [Dihydrolipoyllysine-residue succinyltransferase] S-glutaryldihydrolipoyllysine (R02571, EC 2.3.1.61). Catalysed by 2-oxoglutarate dehydrogenase E2 component (dihydrolipoamide succinyltransferase): V865_008493 (91107294).
  [Dihydrolipoyllysine-residue succinyltransferase] S-succinyldihydrolipoyllysine => Succinyl-CoA + Enzyme N6-(dihydrolipoyl)lysine. Succinyl-CoA + Enzyme N6-(dihydrolipoyl)lysine <=> CoA + [Dihydrolipoyllysine-residue succinyltransferase] S-succinyldihydrolipoyllysine (R02570, EC 2.3.1.61). Catalysed by 2-oxoglutarate dehydrogenase E2 component (dihydrolipoamide succinyltransferase): V865_008493.
  (R)-Lipoate => Lipoyl-AMP. ATP + (R)-Lipoate <=> Diphosphate + Lipoyl-AMP (R07770, EC 6.3.1.20). Catalysed by lipoate---protein ligase: V865_008415 (91107216).
  Octanoic acid => [Lipoyl-carrier protein E2]-N6-octanoyl-L-lysine. ATP + Octanoic acid + Lipoyl-carrier protein E2 <=> [Lipoyl-carrier protein E2]-N6-octanoyl-L-lysine + AMP + Diphosphate (R12429, EC 6.3.1.20). Catalysed by lipoate---protein ligase: V865_008415.
  (R)-Lipoate => Lipoylprotein. ATP + (R)-Lipoate + Glycine cleavage system H <=> Lipoylprotein + AMP + Diphosphate (R12433, EC 6.3.1.20). Catalysed by lipoate---protein ligase: V865_008415.
  Dihydrolipoate => Dihydrolipoyl-AMP. ATP + Dihydrolipoate <=> Dihydrolipoyl-AMP + Diphosphate (R12434). Catalysed by lipoate---protein ligase: V865_008415.
  (R)-Lipoate => Enzyme N6-(lipoyl)lysine. ATP + (R)-Lipoate + Lipoyl-carrier protein E2 <=> Enzyme N6-(lipoyl)lysine + AMP + Diphosphate (R12449, EC 6.3.1.20). Catalysed by lipoate---protein ligase: V865_008415.

## Modules complete in this genome
  Glycine cleavage system (M00621)
  Pyruvate oxidation, pyruvate => acetyl-CoA (M00307)
  Lipoic acid biosynthesis, eukaryotes, octanoyl-ACP => dihydrolipoyl-H (M00882)
